EMBL GEMs Clostridium grantii DSM 8605: NAD Metabolism
Organism: Clostridium grantii DSM 8605
3 reactions and 2 genes.
The model file names no subsystems; reactions are grouped by the subsystem or pathway that their identifiers have in BiGG, VMH, KEGG or MetaCyc, so a group may be only a fragment of its pathway.

- ATP + Deamino-NAD+ + L-Glutamine + H2O → AMP + L-Glutamate + H+ + NAD+ + Diphosphate in the cytosol. Nicotinate-mononucleotide adenylyltransferase (EC 6.3.5.1), encoded by WP_073338108.1.
- H+ + Nicotinamide + 5-Phospho-alpha-D-ribose 1-diphosphate → NMN + Diphosphate in the cytosol. NMN synthetase (EC 2.4.2.12), encoded by WP_073337126.1.
- H2O + NMN → Phosphate + N Ribosylnicotinamide C11H15N2O5 in the cytosol. Nicotinamide ribonucleotide phosphohydrolase (EC 3.1.3.5), no gene assigned.

Genes: WP_073338108.1, WP_073337126.1